A KEGG organism pathway
Organism: Martelella sp. AD-3 (Prokaryotes > Bacteria > Alphaproteobacteria > Martelella)
Derived from the reference map by orthology, which does not show that the pathway is active here.

## Reaction sequence 1
Step 1: UDP-glucose => UDP-glucuronate. UDP-glucose + H2O + 2 NAD+ <=> UDP-glucuronate + 2 NADH + 2 H+ (R00286, EC 1.1.1.22). Catalysed by UDPglucose 6-dehydrogenase: AZF01_09135.
Step 2: UDP-glucuronate <=> UDP-D-galacturonate (R01385, EC 5.1.3.6). Catalysed by UDP-glucuronate 4-epimerase: AZF01_16380.

## Further reactions
beta-D-Glucuronoside => D-Glucuronate. H2O + beta-D-Glucuronoside <=> D-Glucuronate + Alcohol (R01478, EC 3.2.1.31). Catalysed by beta-glucuronidase: AZF01_01295.
L-Gulonate <=> L-Gulono-1,4-lactone. L-Gulono-1,4-lactone + H2O <=> L-Gulonate (R02933, EC 3.1.1.17). Catalysed by gluconolactonase: AZF01_21170.
L-Ribulose 5-phosphate <=> D-Xylulose 5-phosphate (R05850, EC 5.1.3.4). Catalysed by L-ribulose-5-phosphate 4-epimerase: araD (AZF01_16550).
L-Galactose => L-Galactono-1,4-lactone. L-Galactose + NAD+ <=> L-Galactono-1,4-lactone + NADH + H+ (R07675, EC 1.1.1.122). Catalysed by D-threo-aldose 1-dehydrogenase: AZF01_21955.
D-Glucuronolactone <=> D-Glucarate. D-Glucuronolactone + NAD+ + 2 H2O <=> D-Glucarate + NADH + H+ (R02957, EC 1.2.1.3). Catalysed by aldehyde dehydrogenase (NAD+): AZF01_03355, AZF01_14455, AZF01_07225.
2,5-Dioxopentanoate <=> 2-Oxoglutarate. 2,5-Dioxopentanoate + NADP+ + H2O <=> 2-Oxoglutarate + NADPH + H+ (R00264, EC 1.2.1.26, 1.2.1.3). Catalysed by aldehyde dehydrogenase (NAD+): AZF01_03355, AZF01_14455, AZF01_07225; 2,5-dioxopentanoate dehydrogenase: AZF01_19490, AZF01_19565.

The pathway described above: Ascorbate and aldarate metabolism - Martelella sp. AD-3
KEGG pathway maad00053
Class: Metabolism > Carbohydrate metabolism

## Modules complete in this genome
UDP-GlcA/GalA biosynthesis, UDP-Glc => UDP-GlcA => UDP-GalA (M00999)
